D-alanine biosynthesis in Streptomyces pratensis ATCC 33331

Class: Amino-acid biosynthesis. Proteins placed by automatic annotation (unreviewed entries).

Sub-pathway: D-alanine from L-alanine
Step 1 of 1: alanine racemase (EC 5.1.1.1). Genes: Sfla_2479 (A0A8D3WJX7)
  L-alanine = D-alanine [RHEA:20249]
